A KEGG organism pathway
Organism: Pseudomonas silesiensis (Prokaryotes > Bacteria > other Gammaproteobacteria > Pseudomonas)
Projected from a reference pathway through KEGG orthologs, so not all of it need apply to this organism.

[Reactions]
  UDP-glucose => UDP-glucuronate. UDP-glucose + H2O + 2 NAD+ <=> UDP-glucuronate + 2 NADH + 2 H+ (R00286, EC 1.1.1.22). Catalysed by UDPglucose 6-dehydrogenase: PMA3_14760.
  L-Galactose => L-Galactono-1,4-lactone. L-Galactose + NAD+ <=> L-Galactono-1,4-lactone + NADH + H+ (R07675, EC 1.1.1.122). Catalysed by D-threo-aldose 1-dehydrogenase: PMA3_10780.
  D-Glucuronolactone <=> D-Glucarate. D-Glucuronolactone + NAD+ + 2 H2O <=> D-Glucarate + NADH + H+ (R02957, EC 1.2.1.3). Catalysed by aldehyde dehydrogenase (NAD+): PMA3_26270.
  D-Glucarate <=> 5-Dehydro-4-deoxy-D-glucarate. D-Glucarate <=> 5-Dehydro-4-deoxy-D-glucarate + H2O (R02752, EC 4.2.1.40). Catalysed by glucarate dehydratase: gudD (PMA3_18015), PMA3_16960.
  5-Dehydro-4-deoxy-D-glucarate <=> 2,5-Dioxopentanoate. 5-Dehydro-4-deoxy-D-glucarate <=> 2,5-Dioxopentanoate + H2O + CO2 (R02279, EC 4.2.1.41). Catalysed by 5-dehydro-4-deoxyglucarate dehydratase: PMA3_25240.
  2,5-Dioxopentanoate <=> 2-Oxoglutarate. 2,5-Dioxopentanoate + NADP+ + H2O <=> 2-Oxoglutarate + NADPH + H+ (R00264, EC 1.2.1.26, 1.2.1.3). Catalysed by aldehyde dehydrogenase (NAD+): PMA3_26270; 2,5-dioxopentanoate dehydrogenase: PMA3_19280, PMA3_16470, PMA3_16845, PMA3_15235, PMA3_22180.
  D-Glucarate <=> 2-Dehydro-3-deoxy-D-glucarate. D-Glucarate <=> 2-Dehydro-3-deoxy-D-glucarate + H2O (R08056, EC 4.2.1.40). Catalysed by glucarate dehydratase: gudD, PMA3_16960.
  L-Lyxonate => 2-Dehydro-3-deoxy-L-arabinonate. L-Lyxonate <=> 2-Dehydro-3-deoxy-L-arabinonate + H2O (R12761, EC 4.2.1.176). Catalysed by L-lyxonate dehydratase: PMA3_22190.
  D-Galacturonate => D-Galactaro-1,5-lactone. D-Galacturonate + NAD+ <=> D-Galactaro-1,5-lactone + NADH + H+ (R10841, EC 1.1.1.203). Catalysed by uronate dehydrogenase: PMA3_15595.
  L-Arabinonate <=> 2-Dehydro-3-deoxy-L-arabinonate. L-Arabinonate <=> 2-Dehydro-3-deoxy-L-arabinonate + H2O (R02522, EC 4.2.1.25). Catalysed by L-arabonate dehydrase: PMA3_15250.
  D-Galactarate <=> 5-Dehydro-4-deoxy-D-glucarate. D-Galactarate <=> 5-Dehydro-4-deoxy-D-glucarate + H2O (R05608, EC 4.2.1.42). Catalysed by galactarate dehydratase: garD (PMA3_25225).

This pathway is Ascorbate and aldarate metabolism - Pseudomonas silesiensis.
KEGG pathway psil00053
Class: Metabolism > Carbohydrate metabolism
